Linoleic acid metabolism - Enterobacter ludwigii EcWSU1
KEGG pathway eec00591
Organism: Enterobacter ludwigii EcWSU1 (Prokaryotes > Bacteria > Enterobacteria > Enterobacter)
The steps and any description are KEGG's general ones. This genome's genes are matched to them by orthology.
Class: Metabolism > Lipid metabolism

## Reactions
* Phosphatidylcholine => Linoleate. Phosphatidylcholine + H2O <=> 1-Acyl-sn-glycero-3-phosphocholine + Linoleate (R07064, EC 3.1.1.4). Catalysed by phospholipase A1/A2: pldA (EcWSU1_04360).
* Linoleate => (6Z,9Z,12Z)-Octadecatrienoic acid. Linoleate + 2 Reduced ferredoxin + Oxygen + 2 H+ <=> (6Z,9Z,12Z)-Octadecatrienoic acid + 2 Oxidized ferredoxin + 2 H2O (R07063, EC 1.14.19.46). Catalysed by sn-1 linoleoyl-lipid 6-desaturase: des6 (EcWSU1_02601).
